# Protein biosynthesis > mRNA quality control > NMD Nonsense-Mediated Decay > eRF1-eRF3 aberrant mRNA detection complex > GTPase component eRF3

Organism: Gossypium hirsutum
Source: MapMan bin assignment (PLAZA 5.0)

Genes assigned to this bin (4):
Gohir.D09G171300 Gohir.A09G174400 Gohir.D11G003700 Gohir.A11G004200

Identifier: 17.3.2.1.2
Parent bin: Protein biosynthesis > mRNA quality control > NMD Nonsense-Mediated Decay > eRF1-eRF3 aberrant mRNA detection complex
